Inorganic Ion Transport and Metabolism in Saccharibacillus sacchari DSM 19268
Subsystem of EMBL GEMs Saccharibacillus sacchari DSM 19268, a genome-scale metabolic model of Saccharibacillus sacchari DSM 19268. It holds 25 reactions and 29 genes.
The model file names no subsystems; reactions are grouped by the subsystem or pathway that their identifiers have in BiGG, VMH, KEGG or MetaCyc, so a group may be only a fragment of its pathway.

1. Calcium (Ca+2) transport out via proton antiport (periplasm) (CA2t3pp)
   Calcium [cytosol] + H+ [periplasm] -> H+ [cytosol] + Calcium [periplasm]
   Genes: WP_037289643.1

2. Chloride transport out via proton antiport (2:1) (periplasm) (CLt3_2pp)
   H+ [cytosol] + 2 Chloride [periplasm] -> 2 Chloride [cytosol] + H+ [periplasm]

3. Cobalt (Co+2) ABC transporter (periplasm) (COBALT2abcpp)
   ATP [cytosol] + Co2+ [cytosol] + H2O [cytosol] -> ADP [cytosol] + H+ [cytosol] + Phosphate [cytosol] + Co2+ [periplasm]
   Genes: WP_037287912.1 or WP_037291410.1

4. Iron (II) transport via ABC system (periplasm) (FE2abcpp)
   ATP [cytosol] + H2O [cytosol] + Fe2+ [periplasm] -> ADP [cytosol] + Fe2+ [cytosol] + H+ [cytosol] + Phosphate [cytosol]
   Genes: WP_037284543.1 or WP_037289958.1

5. Fe-enterobactin transport via ABC system (periplasm) (FEENTERabcpp), EC 3.6.3.34
   ATP [cytosol] + H2O [cytosol] + Fe-enterobactin [periplasm] -> ADP [cytosol] + Fe-enterobactin [cytosol] + H+ [cytosol] + Phosphate [cytosol]
   Genes: WP_037286282.1 and WP_037286283.1 and WP_037286286.1 and WP_037292666.1

6. Fe-enterobactin reduction (Fe(III)-unloading) (FEENTERR3)
   2 Fe-enterobactin + Reduced riboflavin -> 2 Enterochelin + 2 Fe2+ + 2 H+ + Riboflavin  (cytosol)

7. Enterochelin transport (secretion periplasm) (FEENTERtex)
   Enterochelin [periplasm] + H+ [periplasm] -> H+ [cytosol] + Enterochelin [extracellular space]

8. Ferrioxamine Fe III reduction and offloading (FEROXGFER3)
   Reduced riboflavin + 2 Ferrioxamine-G-fe -> 2 Fe2+ + 2 H+ + Riboflavin + 2 Ferrioxamine-G  (cytosol)

9. Mercury (Hg+2) ABC transporter (periplasm) (HG2abcpp)
   ATP [cytosol] + H2O [cytosol] + Hg2+ [cytosol] -> ADP [cytosol] + H+ [cytosol] + Phosphate [cytosol] + Hg2+ [periplasm]
   Genes: WP_037287912.1

10. Magnesium (Mg+2) ABC transporter (ubtake, periplasm) (MG2uabcpp), EC 3.6.3.2
   ATP [cytosol] + H2O [cytosol] + Magnesium [periplasm] -> ADP [cytosol] + H+ [cytosol] + Magnesium [cytosol] + Phosphate [cytosol]
   Genes: WP_037290511.1 or WP_084778218.1

11. Molybdate transport via ABC system (periplasm) (MOBDabcpp), EC 3.6.3.29
   ATP [cytosol] + H2O [cytosol] + Molybdate [periplasm] -> ADP [cytosol] + H+ [cytosol] + Molybdate [cytosol] + Phosphate [cytosol]
   Genes: WP_037283387.1 and WP_037292244.1 and WP_051506929.1 and WP_084777945.1

12. Sodium transport out via proton antiport (cytoplasm to periplasm) (NAt3pp)
   Sodium [cytosol] + H+ [periplasm] -> H+ [cytosol] + Sodium [periplasm]
   Genes: WP_037284840.1 or WP_037288274.1

13. Ammonia reversible transport (periplasm) (NH4tpp)
   Ammonium [periplasm] <-> Ammonium [cytosol]
   Genes: none (spontaneous)

14. Nitrite transport in via proton symport, reversible (periplasm) (NO2t2rpp)
   H+ [periplasm] + Nitrite [periplasm] <-> H+ [cytosol] + Nitrite [cytosol]
   Genes: WP_037282903.1

15. Sulfate transport via ABC system (periplasm) (SULabcpp), EC 3.6.3.25
   ATP [cytosol] + H2O [cytosol] + Sulfate [periplasm] -> ADP [cytosol] + H+ [cytosol] + Phosphate [cytosol] + Sulfate [cytosol]
   Genes: (WP_037283387.1 and WP_037292244.1 and WP_051506929.1 and WP_084777945.1) or (WP_037283390.1 and WP_037284838.1 and WP_084777890.1 and WP_084778388.1) or (WP_037284838.1 and WP_037292244.1 and WP_051506929.1 and WP_084777945.1)

16. Thiosulfate transport via ABC system (periplasm) (TSULabcpp), EC 3.6.3.25
   ATP [cytosol] + H2O [cytosol] + Thiosulfate [periplasm] -> ADP [cytosol] + H+ [cytosol] + Phosphate [cytosol] + Thiosulfate [cytosol]
   Genes: (WP_037283387.1 and WP_037292244.1 and WP_051506929.1 and WP_084777945.1) or (WP_037284838.1 and WP_037292244.1 and WP_051506929.1 and WP_084777945.1)

17. Zinc (Zn+2) ABC transporter, efflux (periplasm) (ZN2abcpp), EC 3.6.3.5
   ATP [cytosol] + H2O [cytosol] + Zinc [cytosol] -> ADP [cytosol] + H+ [cytosol] + Phosphate [cytosol] + Zinc [periplasm]
   Genes: WP_037287912.1 or WP_037287915.1

18. Cadmium (Cd+2) ABC transporter (periplasm) (CD2abcpp), EC 3.6.3.46
   ATP [cytosol] + Cadmium [cytosol] + H2O [cytosol] -> ADP [cytosol] + H+ [cytosol] + Phosphate [cytosol] + Cadmium [periplasm]
   Genes: WP_037287912.1

19. Cadmium (+2) transport in via permease (no H+) (CD2tpp)
   Cadmium [periplasm] -> Cadmium [cytosol]

20. Copper (Cu+2) ABC transporter (periplasm) (CU2abcpp), EC 3.6.3.4
   ATP [cytosol] + Cu2+ [cytosol] + H2O [cytosol] -> ADP [cytosol] + H+ [cytosol] + Phosphate [cytosol] + Cu2+ [periplasm]
   Genes: WP_037287912.1

21. Copper transport in via permease (no H+) (CU2tpp)
   Cu2+ [periplasm] -> Cu2+ [cytosol]

22. Potassium transport in via proton symport (periplasm) (Kt2pp)
   H+ [periplasm] + Potassium [periplasm] -> H+ [cytosol] + Potassium [cytosol]
   Genes: WP_037286828.1

23. Potassium transport out via proton antiport (periplasm) (Kt3pp)
   Potassium [cytosol] + H+ [periplasm] -> H+ [cytosol] + Potassium [periplasm]
   Genes: WP_037284840.1 or WP_037288274.1

24. Nickle (Ni+2) ABC transporter (periplasm) (NI2abcpp), EC 3.6.3.24
   ATP [cytosol] + H2O [cytosol] + Nickel [cytosol] -> ADP [cytosol] + H+ [cytosol] + Phosphate [cytosol] + Nickel [periplasm]
   Genes: WP_037287912.1

25. Nickel transport via ABC system (uptake, periplasm) (NI2uabcpp), EC 3.6.3.24
   ATP [cytosol] + H2O [cytosol] + Nickel [periplasm] -> ADP [cytosol] + H+ [cytosol] + Nickel [cytosol] + Phosphate [cytosol]
   Genes: WP_037283616.1 and WP_037285597.1 and WP_037286738.1 and WP_037286740.1 and WP_084778029.1